AGORA2 Pediococcus acidilactici ERR2221316, a genome-scale metabolic model of Pediococcus acidilactici ERR2221316: subsystems with one or two reactions
Reactions are grouped by the subsystem they have in other AGORA2 strains.

Benzoate degradation
1. 4-oxalocrotonate tautomerase (2HMCOXT), EC 5.3.2.6
   2-Hydroxymuconate ⇌ 4-Oxalocrotonate  (cytoplasm)
   Genes: ERR2221316.contigs.RAST.CDS.1735
2. 4-carboxymuconolactone decarboxylase (CMLDC), EC 4.1.1.44
   2-Carboxy-2,5-dihydro-5-oxofuran-2-acetate + H+ → 5-Oxo-4,5-dihydrofuran-2-acetate + CO2  (cytoplasm)
   Genes: ERR2221316.contigs.RAST.CDS.1165

Tryptophan metabolism
1. Acetyl Coenzyme A C-Acetyltransferase (ACACT1r), EC 2.3.1.9
   2 Acetyl-CoA ⇌ Acetoacetyl-CoA + CoA  (cytoplasm)
   Genes: ERR2221316.contigs.RAST.CDS.1805 or ERR2221316.contigs.RAST.CDS.1805

Glutathione metabolism
1. Alanyl Aminopeptidase (Cys-Gly) (AMPTASECG), EC 3.4.11.1, 3.4.11.2, 3.4.11.23, 3.4.13.-, 3.4.13.18
   L-cysteinylglycine + H2O → L-cysteine + Glycine  (cytoplasm)
   Genes: ERR2221316.contigs.RAST.CDS.687
2. glutathione disulfide reductase (GTHRD), EC 1.8.1.7
   2 Reduced glutathione + NADP+ ⇌ Oxidized glutathione + H+ + NADPH  (cytoplasm)

Respiration
1. ATP synthase (four protons for one ATP) (ATPS4), EC 3.6.3.14
   ADP [cytoplasm] + 4 H+ [extracellular] + phosphate [cytoplasm] → ATP [cytoplasm] + H2O [cytoplasm] + 3 H+ [cytoplasm]
   Genes: ERR2221316.contigs.RAST.CDS.907 and unknown genes and ERR2221316.contigs.RAST.CDS.909 and unknown genes and ERR2221316.contigs.RAST.CDS.908 and ERR2221316.contigs.RAST.CDS.910 and ERR2221316.contigs.RAST.CDS.911

Biotin metabolism
1. biotin-carboxyl-carrier-protein:carbon-dioxide ligase (ADP-forming) (BTNCLi)
   Holocarboxylase (biotin covalent bound to Lys residue of apoC) + ATP + Bicarbonate → ADP + Carboxybiotin-carboxyl-carrier protein + H+ + phosphate  (cytoplasm)
   Genes: (ERR2221316.contigs.RAST.CDS.1678 or ERR2221316.contigs.RAST.CDS.509) and unknown genes and (ERR2221316.contigs.RAST.CDS.510 or ERR2221316.contigs.RAST.CDS.1676)

Vitamin B6 metabolism
1. Erythrose 4-phosphate dehydrogenase (E4PD), EC 1.2.1.72
   D-Erythrose 4-phosphate + H2O + NAD+ ⇌ 4-Phospho-D-erythronate + 2 H+ + NADH  (cytoplasm)
   Genes: ERR2221316.contigs.RAST.CDS.602
2. Pyridoxine biosynthesis glutamine amidotransferase (PLPS), EC 2.4.2.-
   Glyceraldehyde 3-phosphate + L-glutamine + D-ribulose 5-phosphate(2-) → L-glutamate + 3 H2O + H+ + phosphate + Pyridoxal 5-phosphate  (cytoplasm)

Nucleotide sugar metabolism
1. Glucose-1-Phosphate Thymidylyltransferase (G1PTT), EC 2.7.7.24
   dTTP + D-Glucose 1-phosphate + H+ → dTDP-glucose(2-) + Diphosphate  (cytoplasm)
   Genes: ERR2221316.contigs.RAST.CDS.100
2. DTDPglucose 4, 6-Dehydratase (TDPGDH), EC 4.2.1.46
   dTDP-glucose(2-) → dTDP-4-dehydro-6-deoxy-alpha-D-glucose(2-) + H2O  (cytoplasm)
   Genes: ERR2221316.contigs.RAST.CDS.102 or ERR2221316.contigs.RAST.CDS.1926

Glutamate metabolism
1. glutamate racemase (GLUR), EC 5.1.1.3
   D-Glutamate ⇌ L-glutamate  (cytoplasm)
   Genes: ERR2221316.contigs.RAST.CDS.975
2. Glutamine Synthetase (GLNS), EC 6.3.1.2
   ATP + L-glutamate + Ammonium → ADP + L-glutamine + H+ + phosphate  (cytoplasm)
   Genes: ERR2221316.contigs.RAST.CDS.1616

tRNA Charging
1. Glutamyl-tRNA synthetase (GLUTRS), EC 6.1.1.17
   ATP + L-glutamate + tRNA (Glu) → AMP + L-Glutamyl-tRNA(Glu) + Diphosphate  (cytoplasm)
   Genes: ERR2221316.contigs.RAST.CDS.498

Tetrahydrobiopterin metabolism
1. GTP Cyclohydrolase I (GTPCI), EC 3.5.4.16
   GTP + H2O → 7,8-dihydroneopterin 3-triphosphate(4-) + Formate + H+  (cytoplasm)
   Genes: ERR2221316.contigs.RAST.CDS.1780

Miscellaneous
1. Carboxylic Acid Dissociation (H2CO3D), EC 4.2.1.1
   CO2 + H2O ⇌ H+ + Bicarbonate  (cytoplasm)
   Genes: ERR2221316.contigs.RAST.CDS.1935

Lysine metabolism
1. L-2-Amino-6-oxopimelate conversion to 2,3,4,5-Tetrahydrodipicolinate (spontaneous) (L2A6ODs)
   L-2-Amino-6-oxopimelate → H2O + H+ + 2,3,4,5-Tetrahydrodipicolinate  (cytoplasm)

Oxidative phosphorylation
1. Inorganic Diphosphatase (PPA), EC 3.6.1.1
   H2O + Diphosphate → H+ + 2 phosphate  (cytoplasm)
   Genes: ERR2221316.contigs.RAST.CDS.1789

Lipoate metabolism
1. RE1944 (RE1944C), EC 2.3.1.65
   ATP + Lipoate ⇌ lipoyl-AMP(1-) + Diphosphate  (cytoplasm)
   Genes: ERR2221316.contigs.RAST.CDS.1258

Lipopolysaccharide biosynthesis
1. dTDP-4-dehydrorhamnose reductase, reversible (TDPDRRr), EC 1.1.1.133
   dTDP-4-dehydro-6-deoxy-L-mannose(2-) + H+ + NADPH ⇌ dTDP-L-rhamnose + NADP+  (cytoplasm)
   Genes: ERR2221316.contigs.RAST.CDS.103

ROS detoxification
1. hydrogen peroxide reductase (thioredoxin) (THIORDXi), EC 1.11.1.7
   Hydrogen peroxide + Reduced thioredoxin → 2 H2O + Oxidized thioredoxin  (cytoplasm)
   Genes: ERR2221316.contigs.RAST.CDS.689 or ERR2221316.contigs.RAST.CDS.973
2. Hydrogen-Peroxide:Hydrogen-Peroxide Oxidoreductase Ec:1.11.1.6 (r0010)
   2 Hydrogen peroxide → 2 H2O + O2  (cytoplasm)
   Genes: ERR2221316.contigs.RAST.CDS.1947 or ERR2221316.contigs.RAST.CDS.274

Others
1. Peptide-methionine thioredoxin-disulfide S-oxidoreductase (TRDOXOX)
   H2O + Peptide-L-methionine + Oxidized thioredoxin ⇌ Peptide-L-methionine (R)-S-oxide + Reduced thioredoxin  (cytoplasm)
   Genes: ERR2221316.contigs.RAST.CDS.1785

Sulfur metabolism
1. Thioredoxin reductase (EC 1.8.1.9) (TRDRr)
   H+ + NADPH + Oxidized thioredoxin ⇌ NADP+ + Reduced thioredoxin  (cytoplasm)
   Genes: ERR2221316.contigs.RAST.CDS.617 or ERR2221316.contigs.RAST.CDS.696

Tyrosine metabolism
1. Tyrosine Transaminase (TYRTA), EC 2.6.1.1, 2.6.1.5, 2.6.1.57, 2.6.1.9
   2-Oxoglutarate + L-tyrosine ⇌ 3-(4-hydroxyphenyl)pyruvate + L-glutamate  (cytoplasm)
   Genes: ERR2221316.contigs.RAST.CDS.1925 or ERR2221316.contigs.RAST.CDS.1185

Unassigned
1. ATP:(R)-Glycerate 3-Phosphotransferase Ec:2.7.1.31 (r0339)
   ATP + D-glycerate → 3-Phospho-D-glycerate + ADP + H+  (cytoplasm)
   Genes: ERR2221316.contigs.RAST.CDS.1786 or ERR2221316.contigs.RAST.CDS.1093 or ERR2221316.contigs.RAST.CDS.1092 or ERR2221316.contigs.RAST.CDS.366